MapMan bin: Lipid metabolism > glycerolipid biosynthesis > phosphatidylethanolamine > extramitochondrial phosphatidylserine decarboxylation pathway > phosphatidylserine decarboxylase
Species: Prasinoderma coloniale
Database: MapMan bin assignment (PLAZA 5.0)
Identifier: 5.2.4.2.1
Parent bin: Lipid metabolism > glycerolipid biosynthesis > phosphatidylethanolamine > extramitochondrial phosphatidylserine decarboxylation pathway

Genes assigned to this bin (1):
- PRCOL_00006167
